Organism: Physcomitrium patens
Source: MapMan bin assignment (MapMan store resource 542)

Genes assigned to this bin (2):
- pp3c1_24760v3.1
- pp3c5_12930v3.1

MapMan bin: DNA damage response > DNA repair polymerase activities > DNA polymerase theta (TEB)
Identifier: 14.2.2
Parent bin: DNA damage response > DNA repair polymerase activities
